Organism: Mus musculus (translated from human by orthology)

Regulation collected from pathway and interaction resources:
1. Chuk acts on [this gene product] [CancerCellMap, HPRD, NetPath, PhosphoPoint, SPIKE, Wang; PMID 12093792]
2. E2f4 (Transcription factor E2F4) regulates transcription of [this gene product] [HTRIdb; PMID 17531812]
3. Binding partners, no direction known: Nlrc4 [HPRD, InnateDB; PMID 15107016]; [this gene product] [HINT, NetPath; PMID 22928810, 12093792]; Sugt1 [HINT, InnateDB; PMID 17420470, 17435760]

Target: Nlrp4b
Identifier: Q8C6J9
Protein name: NACHT, LRR and PYD domains-containing protein 4B